Organism: Dialister succinatiphilus YIT 11850
Category: Metabolite Pathway / Metabolic
Propagated by homology from SMP0002118

Description
L-threonine is degrade into methylglyoxal (pyruvaldehyde) by first reacting with a NDA dependent threonine dehydrogenase resulting in the release of a hydrogen ion, an NADH and a 2-amino-3-oxobutanoate. The latter compound reacts spontaneously with a hydrogen ion resulting in the release of a carbon dioxide and a aminoacetone. The aminoacetone in turn reacts with an oxygen and a water molecule through an aminoacetone oxidase resulting in the release of a hydrogen peroxide, ammonium and a methylglyoxal which can then be incorporated in the methylglyoxal degradation pathways.

Proteins
Phosphoribosylformylglycinamidine cyclo-ligase

Genes in the diagram
HMPREF9453_01594, purM

Compounds and other labels in the diagram
Aminoacetone; Ammonium; Carbon dioxide; Copper; Hydrogen Ion; Hydrogen peroxide; L-2-Amino-3-oxobutanoic acid; L-Threonine; NAD; NADH; NAD  H+; Oxygen; Pyruvaldehyde; Topaquinone; Water; Zinc (II) ion

Reactions among these elements
1. L-2-Amino-3-oxobutanoic acid + Hydrogen Ion => Carbon dioxide + Aminoacetone

Pathway: L-Threonine Degradation to Methylglyoxal (SMP0489838)